Arginine and proline metabolism - Cercospora beticola
KEGG pathway cbet00330
Organism: Cercospora beticola (Eukaryotes > Fungi > Ascomycetes > Dothideomycetes)
Derived from the reference map by orthology, which does not show that the pathway is active here.
Class: Metabolism > Amino acid metabolism

Proline biosynthesis, glutamate => proline (module M00015, complete in this genome)
1. L-Glutamate => L-Glutamyl 5-phosphate. ATP + L-Glutamate <=> ADP + L-Glutamyl 5-phosphate (R00239, EC 2.7.2.11). Catalysed by glutamate 5-kinase: CB0940_04106.
2. L-Glutamyl 5-phosphate => L-Glutamate 5-semialdehyde. L-Glutamate 5-semialdehyde + Orthophosphate + NADP+ <=> L-Glutamyl 5-phosphate + NADPH + H+ (R03313, EC 1.2.1.41). Catalysed by glutamate-5-semialdehyde dehydrogenase: CB0940_10205.
3. L-Glutamate 5-semialdehyde <=> (S)-1-Pyrroline-5-carboxylate. L-Glutamate 5-semialdehyde <=> (S)-1-Pyrroline-5-carboxylate + H2O (R03314). Non-enzymatic.
4. (S)-1-Pyrroline-5-carboxylate <=> L-Proline. L-Proline + NADP+ <=> (S)-1-Pyrroline-5-carboxylate + NADPH + H+ (R01251, EC 1.5.1.2). Catalysed by pyrroline-5-carboxylate reductase: CB0940_08224, CB0940_08242, CB0940_09561, CB0940_10119.

Polyamine biosynthesis, arginine => ornithine => putrescine (module M00134, complete in this genome)
1. L-Arginine => L-Ornithine. L-Arginine + H2O <=> L-Ornithine + Urea (R00551, EC 3.5.3.1). Catalysed by arginase: CB0940_10348.
2. L-Ornithine => Putrescine. L-Ornithine <=> Putrescine + CO2 (R00670, EC 4.1.1.17). Catalysed by ornithine decarboxylase: CB0940_11568.

Proline metabolism (module M00972, partly present)
1. L-Ornithine <=> L-Glutamate 5-semialdehyde. L-Ornithine + 2-Oxoglutarate <=> L-Glutamate 5-semialdehyde + L-Glutamate (R00667, EC 2.6.1.13). Catalysed by ornithine--oxo-acid transaminase: CB0940_11160.
2. L-Glutamate 5-semialdehyde <=> (S)-1-Pyrroline-5-carboxylate. L-Glutamate 5-semialdehyde <=> (S)-1-Pyrroline-5-carboxylate + H2O (R03314). Non-enzymatic.
3. (S)-1-Pyrroline-5-carboxylate <=> L-Proline. L-Proline + NAD+ <=> (S)-1-Pyrroline-5-carboxylate + NADH + H+ (R01248, EC 1.5.1.2). Catalysed by pyrroline-5-carboxylate reductase: CB0940_08224, CB0940_08242, CB0940_09561, CB0940_10119. Alternatively: Reaction R01251 (CB0940_08224, CB0940_08242, CB0940_09561, CB0940_10119), as in step 4 of module M00015.
4. L-Proline => (S)-1-Pyrroline-5-carboxylate. Reaction R01253. No gene is listed for this step.

Polyamine biosynthesis, arginine => agmatine => putrescine => spermidine (module M00133, partly present)
1. L-Arginine => Agmatine. Reaction R00566. No gene is listed for this step.
2. Agmatine => Putrescine. Reaction R01157. No gene is listed for this step.
3. New starting compound: S-Adenosyl-L-methionine => S-Adenosylmethioninamine. S-Adenosyl-L-methionine + H+ <=> S-Adenosylmethioninamine + CO2 (R00178, EC 4.1.1.50). Catalysed by S-adenosylmethionine decarboxylase: CB0940_09275.
4. S-Adenosylmethioninamine + Putrescine => Spermidine. S-Adenosylmethioninamine + Putrescine <=> 5'-Methylthioadenosine + Spermidine (R01920, EC 2.5.1.16). Catalysed by spermidine synthase: CB0940_00644.

GABA biosynthesis, eukaryotes, putrescine => GABA (module M00135, partly present)
1. Putrescine => N-Acetylputrescine. Reaction R01156. No gene is listed for this step.
2. N-Acetylputrescine => N4-Acetylaminobutanal. N-Acetylputrescine + H2O + Oxygen <=> N4-Acetylaminobutanal + Ammonia + Hydrogen peroxide (R04025, EC 1.4.3.4). Catalysed by monoamine oxidase: CB0940_02431, CB0940_11680.
3. N4-Acetylaminobutanal => 4-Acetamidobutanoate. N4-Acetylaminobutanal + NAD+ + H2O <=> 4-Acetamidobutanoate + NADH + H+ (R05050, EC 1.2.1.3). Catalysed by aldehyde dehydrogenase (NAD+): CB0940_00914, CB0940_05132, CB0940_06012, CB0940_06734, CB0940_07045, CB0940_07665, CB0940_09080, CB0940_09793.
4. 4-Acetamidobutanoate => 4-Aminobutanoate. Reaction R01987. No gene is listed for this step.

Further reactions
- L-Arginine <=> Guanidinoacetate. L-Arginine + Glycine <=> L-Ornithine + Guanidinoacetate (R00565, EC 2.1.4.1). Catalysed by glycine amidinotransferase: CB0940_10064.
- L-Glutamate 5-semialdehyde => L-Glutamate. L-Glutamate 5-semialdehyde + NADP+ + H2O <=> L-Glutamate + NADPH + H+ (R13148, EC 1.2.1.88). Catalysed by 1-pyrroline-5-carboxylate dehydrogenase: CB0940_00697.
- 4-Guanidinobutanamide => 4-Guanidinobutanoate. 4-Guanidinobutanamide + H2O <=> 4-Guanidinobutanoate + Ammonia (R03180, EC 3.5.1.4). Catalysed by amidase: CB0940_00907, CB0940_03293, CB0940_03951, CB0940_06749, CB0940_07862, CB0940_09747, CB0940_09961, CB0940_10831, CB0940_10863.
- 4-Aminobutanoate => 4-Guanidinobutanoate. L-Arginine + 4-Aminobutanoate <=> L-Ornithine + 4-Guanidinobutanoate (R01989, EC 2.1.4.1). Catalysed by glycine amidinotransferase: CB0940_10064.
- 4-Aminobutyraldehyde => 4-Aminobutanoate. 4-Aminobutyraldehyde + NADP+ + H2O <=> 4-Aminobutanoate + NADPH + H+ (R01986, EC 1.2.1.3). Catalysed by aldehyde dehydrogenase (NAD+): CB0940_00914, CB0940_05132, CB0940_06012, CB0940_06734, CB0940_07045, CB0940_07665, CB0940_09080, CB0940_09793.
- 4-Aminobutyraldehyde => 4-Aminobutanoate. 4-Aminobutyraldehyde + NAD+ + H2O <=> 4-Aminobutanoate + NADH + H+ (R02549, EC 1.2.1.3). Catalysed by aldehyde dehydrogenase (NAD+): CB0940_00914, CB0940_05132, CB0940_06012, CB0940_06734, CB0940_07045, CB0940_07665, CB0940_09080, CB0940_09793.
- Spermine => Spermidine. Spermine + Oxygen + H2O <=> Spermidine + 3-Aminopropanal + Hydrogen peroxide (R09076, EC 1.5.3.16, 1.5.3.17). Catalysed by spermine oxidase: CB0940_06335; polyamine oxidase: CB0940_10158.
- Spermidine => Putrescine. Spermidine + Oxygen + H2O <=> Putrescine + 3-Aminopropanal + Hydrogen peroxide (R09077, EC 1.5.3.17). Catalysed by polyamine oxidase: CB0940_10158.
- Creatinine => N-Methylhydantoin. Creatinine + H2O <=> N-Methylhydantoin + Ammonia (R02922, EC 3.5.4.21). Catalysed by cytosine/creatinine deaminase: CB0940_04209.
- L-Glutamate 5-semialdehyde => L-Glutamate. L-Glutamate 5-semialdehyde + NAD+ + H2O <=> L-Glutamate + NADH + H+ (R00245, EC 1.2.1.88). Catalysed by 1-pyrroline-5-carboxylate dehydrogenase: CB0940_00697.
- (S)-1-Pyrroline-5-carboxylate => L-Glutamate. (S)-1-Pyrroline-5-carboxylate + NAD+ + 2 H2O <=> L-Glutamate + NADH + H+ (R00707, EC 1.2.1.88). Catalysed by 1-pyrroline-5-carboxylate dehydrogenase: CB0940_00697.
- L-Proline => Hydroxyproline. L-Proline + 2-Oxoglutarate + Oxygen <=> Hydroxyproline + Succinate + CO2 (R01252, EC 1.14.11.2). Catalysed by prolyl 4-hydroxylase: CB0940_00159, CB0940_04092, CB0940_10899.
- L-1-Pyrroline-3-hydroxy-5-carboxylate => Hydroxyproline. Hydroxyproline + NAD+ <=> L-1-Pyrroline-3-hydroxy-5-carboxylate + NADH + H+ (R03291, EC 1.5.1.2). Catalysed by pyrroline-5-carboxylate reductase: CB0940_08224, CB0940_08242, CB0940_09561, CB0940_10119.
- L-1-Pyrroline-3-hydroxy-5-carboxylate => Hydroxyproline. Hydroxyproline + NADP+ <=> L-1-Pyrroline-3-hydroxy-5-carboxylate + NADPH + H+ (R03293, EC 1.5.1.2). Catalysed by pyrroline-5-carboxylate reductase: CB0940_08224, CB0940_08242, CB0940_09561, CB0940_10119.
- L-4-Hydroxyglutamate semialdehyde => L-erythro-4-Hydroxyglutamate. L-erythro-4-Hydroxyglutamate + NADH + H+ <=> L-4-Hydroxyglutamate semialdehyde + NAD+ + H2O (R05051, EC 1.2.1.88). Catalysed by 1-pyrroline-5-carboxylate dehydrogenase: CB0940_00697.
- L-erythro-4-Hydroxyglutamate => (4R)-4-Hydroxy-2-oxoglutarate. L-erythro-4-Hydroxyglutamate + 2-Oxoglutarate <=> (4R)-4-Hydroxy-2-oxoglutarate + L-Glutamate (R05052, EC 2.6.1.1). Catalysed by aspartate aminotransferase, cytoplasmic: CB0940_04365, CB0940_11836, CB0940_11998; aspartate aminotransferase, mitochondrial: CB0940_00310.
- (4R)-4-Hydroxy-2-oxoglutarate => Glyoxylate + Pyruvate. (4R)-4-Hydroxy-2-oxoglutarate <=> Pyruvate + Glyoxylate (R00471, EC 4.1.3.16). Catalysed by 4-hydroxy-2-oxoglutarate aldolase: CB0940_01575.
- L-1-Pyrroline-3-hydroxy-5-carboxylate => L-erythro-4-Hydroxyglutamate. L-1-Pyrroline-3-hydroxy-5-carboxylate + NAD+ + 2 H2O <=> L-erythro-4-Hydroxyglutamate + NADH + H+ (R04444, EC 1.2.1.88). Catalysed by 1-pyrroline-5-carboxylate dehydrogenase: CB0940_00697.
- L-1-Pyrroline-3-hydroxy-5-carboxylate => L-erythro-4-Hydroxyglutamate. L-1-Pyrroline-3-hydroxy-5-carboxylate + NADP+ + 2 H2O <=> L-erythro-4-Hydroxyglutamate + NADPH + H+ (R04445, EC 1.2.1.88). Catalysed by 1-pyrroline-5-carboxylate dehydrogenase: CB0940_00697.
- D-Proline => 1-Pyrroline-2-carboxylate. D-Proline + Oxygen <=> 1-Pyrroline-2-carboxylate + Hydrogen peroxide (R02894, EC 1.4.3.3). Catalysed by D-amino-acid oxidase: CB0940_06796, CB0940_08860.
- trans-3-Hydroxy-L-proline => 1-Pyrroline-2-carboxylate. trans-3-Hydroxy-L-proline <=> 1-Pyrroline-2-carboxylate + H2O (R04374, EC 4.2.1.77). Catalysed by trans-L-3-hydroxyproline dehydratase: CB0940_08787.
- cis-3-Hydroxy-L-proline => 1-Pyrroline-2-carboxylate. cis-3-Hydroxy-L-proline <=> 1-Pyrroline-2-carboxylate + H2O (R11625, EC 4.2.1.171). Catalysed by cis-L-3-hydroxyproline dehydratase: CB0940_08741.

Other genes on the map
- CB0940_00073: putative agmatinase 1 [K25365; EC 3.5.3.7, 3.5.3.10]
- CB0940_00637: Guanidinobutyrase [K25365; EC 3.5.3.7, 3.5.3.10]
- CB0940_01228: Guanidinobutyrase [K25365; EC 3.5.3.7, 3.5.3.10]

Modules complete in this genome
- Polyamine biosynthesis, arginine => ornithine => putrescine (M00134)
- Proline biosynthesis, glutamate => proline (M00015)
